DUMP biosynthesis in Rhodoferax saidenbachensis

Class: Pyrimidine metabolism. Proteins placed by automatic annotation (unreviewed entries).

Sub-pathway: dUMP from dCTP (dUTP route)
Step 2 of 2: dUTP diphosphatase (EC 3.6.1.23). Genes: dut (RS694_13550, A0A1P8KBS3)
  dUTP + H2O = dUMP + diphosphate + H(+) [RHEA:10248]
